Organism: Micromonas commoda
Source: MapMan bin assignment (PLAZA 5.0)

Component PAP10/TrxZ (1):
MCO07G215

Component PAP11/MURE (1):
MCO12G378

MapMan bin: RNA biosynthesis > organelle machinery > RNA polymerase activities > plastid-encoded RNA polymerase (PEP) complex > essential co-factor components
Identifier: 15.6.1.2.2
Parent bin: RNA biosynthesis > organelle machinery > RNA polymerase activities > plastid-encoded RNA polymerase (PEP) complex
Child terms with annotated genes: RNA biosynthesis > organelle machinery > RNA polymerase activities > plastid-encoded RNA polymerase (PEP) complex > essential co-factor components > component PAP10/TrxZ (1); RNA biosynthesis > organelle machinery > RNA polymerase activities > plastid-encoded RNA polymerase (PEP) complex > essential co-factor components > component PAP11/MURE (1)
